Ubiquinone biosynthesis in Sulfurospirillum deleyianum DSM 6946

Class: Cofactor biosynthesis. Proteins placed by automatic annotation (unreviewed entries).

Member: demethylmenaquinone methyltransferase (EC 2.1.1.163). Genes: menG (Sdel_0280, D1B0J8)
  a 2-demethylmenaquinol + S-adenosyl-L-methionine = a menaquinol + S-adenosyl-L-homocysteine + H(+) [RHEA:42640]
